EMBL GEMs Kangiella geojedonensis YCS 5: NAD Metabolism
Organism: Kangiella geojedonensis YCS 5
4 reactions and 3 genes.
The model file names no subsystems; reactions are grouped by the subsystem or pathway that their identifiers have in BiGG, VMH, KEGG or MetaCyc, so a group may be only a fragment of its pathway.

reaction | equation | compartment | EC | gene rule | PMID
Nicotinate-mononucleotide adenylyltransferase | ATP + Deamino-NAD+ + L-Glutamine + H2O → AMP + L-Glutamate + H+ + NAD+ + Diphosphate | cytosol | 6.3.5.1 | WP_046561289.1 | -
Nicotinamide ribonucleotide phosphohydrolase | H2O + NMN → Phosphate + N Ribosylnicotinamide C11H15N2O5 | cytosol | 3.1.3.5 | WP_046560929.1 or WP_046561008.1 | -
Nicotinate D-ribonucleotide synthase (ATP) | ATP + Nicotinate D-ribonucleoside → ADP + H+ + Nicotinate D-ribonucleotide | cytosol | 2.7.1.173 | WP_046560929.1 or WP_046561008.1 | -
5'-nucleotidase | H2O + Nicotinate D-ribonucleotide → Phosphate + Nicotinate D-ribonucleoside | cytosol | 3.1.3.5 | - | -

Genes: WP_046561289.1, WP_046560929.1, WP_046561008.1